glycine cleavage

Organism: Zea mays CML228
Source: MaizeGDB_E2P2_CML228 E2P2 pathway table (computationally predicted pathway/genome database)

Identifier: GLYCLEAV-PWY
Synonyms: glycine cleavage system; glycine decarboxylase complex; gcv system; glycine cleavage complex
Pathway class: Glycine Degradation
Evidence in the reference record: experimental

Summary (from the reference record of this pathway):
General Background 2-oxo acid dehydrogenase complexes convert 2-oxo acids to the corresponding acyl-CoA derivatives and produce NADH and CO2 in an irreversible reaction. Five members of this family are known at present, including the pyruvate dehydrogenase complex (PDHC), the 2-oxoglutarate dehydrogenase complex (OGDHC), the branched-chain α-keto acid dehydrogenase complex (BCDHC), the glycine cleavage complex (GDHC - this pathway), and the acetoin dehydrogenase complex (ADHC). They all function at strategic points in (usually aerobic) catabolic pathways and are subject to stringent control [PMID 9655933]. With the exception of GDHC, the 2-oxo acid dehydrogenase complexes share a common structure. They consist of three main components, namely a 2-oxo acid dehydrogenase (E1), a dihydrolipoamide acyltransferase (E2), and dihydrolipoamide dehydrogenase (E3). In Gram-positive bacteria and mitochondria, the E1 component is a heterodimer composed of two subunits, while in Gram-negative bacteria it is made of a single type of subunit. In all cases described so far, many copies of each subunit assemble to form the full complex. For example, the Escherichia coli K-12 pyruvate dehydrogenase comprises 24, 24, and 12 units of the E1, E2, and E3 components, respectively. The core of the complex is made of either 24 (Gram-negative bacteria) or 60 (mitochondria) E2 units, which contain the lipoyl active site in the form of lipoyllysine, as well as binding sites for the other two subunits. E1, which contains a thiamine diphosphate cofactor, catalyzes the binding of the 2-oxo acid to the lipoyl group of E2, which then transfers an acyl group (the nature of the acyl group depends on the particular enzyme) to coenzyme A, forming an acyl-CoA. During this transfer, the lipoyl group is reduced to dihydrolipoyl. E3 then transfers the protons to NAD, forming NADH and restoring the dihydrolipoyllysine group back to lipoyllysine. Cryoelectron microscopy of PDHC from Geobacillus stearothermophilus [PMID 12411477] and ox kidney [PMID 11752427] has revealed that the E2 inner core is surrounded by an outer shell of E1 and E3 components, with the lipoyl domains confined to the annular space between them where they must make successive journeys between the three types of active sites (E1-E3), which are physically far apart [PMID 12795594]. About This Pathway In eukaryotes the mitochondrial glycine cleavage complex (glycine decarboxylase complex) is a loosely-associated multienzyme complex that catalyzes the oxidative cleavage of glycine to carbon dioxide, ammonia, and a methylene group, in a multistep reaction (in [PMID 15791207]). The methylene group, carried by 5,10-methylenetetrahydropteroyl mono-L-glutamate, enters cellular one-carbon metabolism. In mammals, it is the primary pathway for glycine catabolism [PMID 6402507]. The glycine cleavage complex is composed of four different proteins: the P-protein (EC 1.4.4.2, glycine dehydrogenase (aminomethyl-transferring)); the T-protein (EC 2.1.2.10, aminomethyltransferase); the L-protein (EC 1.8.1.4, dihydrolipoyl dehydrogenase); and the H-protein (lipoyl-carrier protein, a non-enzyme that contains a lipoyl group that interacts successively with the three other components of the complex during the enzymatic reactions. The L-protein (also known as the E3 component) also participates in the pyruvate decarboxylation to acetyl CoA, the 2-oxoglutarate decarboxylation to succinyl-CoA, and the 2-oxoisovalerate decarboxylation to isobutanoyl-CoA multienzyme systems. In plants, this complex is known as the glycine decarboxylase complex and functions in photorespiration. Its components from the mitochondria of Pisum sativum (pea) leaf have been extensively studied [PMID 3080433] and reviewed in [PMID 11286922]. In vertebrates, the components of the glycine cleavage complex from Gallus gallus (chicken) have been well studied [PMID 1993704, 1526969, 1993703]. The glycine cleavage complex is also present in bacteria as shown here for the Escherichia coli glycine cleavage system [PMID 11495998]. In addition, components of the glycine cleavage complex have been characterized in archaea including the T-protein from Pyrococcus horikoshii [PMID 15272174] and the L-protein from halophilic archaebacteria [PMID 6426463, 8655478] (although the role of the L-protein in glycine metabolism in halophiles is unclear [PMID 8655478]). In yeast, studies have been done on the regulation of genes encoding components of the glycine cleavage complex [PMID 12702322]. In humans, non-ketotic hyperglycinemia results from deficiency-causing mutations in the genes encoding P-protein, or T-protein. This autosomal recessively inherited disorder results in accumulation of large amounts of glycine in body fluids such as plasma and cerebrospinal fluid, causing severe neurological symptoms [PMID 16450403] and in [PMID 16051266]. Mutations in gene DLD that encodes L-protein can result in lipoamide dehydrogenase deficiency, a disease with multiple physiological symptoms and significant morbidity [PMID 9934985]. Crystal structures of the components of the glycine cleavage complex have been determined from plant, animal, and bacterial sources. References include: P-protein [PMID 15791207], T-protein [PMID 15272174, 16051266], L-protein [PMID 10806386], and H-protein [PMID 10806386]. The reactions of the glycine cleavage complex are reversible, and also provide a route for glycine biosynthesis (see MetaCyc pathway glycine biosynthesis II).

Reaction steps:
1. glycine + a [glycine-cleavage complex H protein] N6-[(R)-lipoyl]-L-lysine + H+ <=> a [glycine-cleavage complex H protein] N6-aminomethyldihydrolipoyl-L-lysine + CO2 (EC 1.4.4.2; GCVP-RXN)
   enzyme: glycine dehydrogenase (aminomethyl-transferring), encoded by Zm00022ab413010
   follows step 3
2. a [glycine-cleavage complex H protein] N6-aminomethyldihydrolipoyl-L-lysine + a tetrahydrofolate <=> a [glycine-cleavage complex H protein] N6-dihydrolipoyl-L-lysine + a 5,10-methylenetetrahydrofolate + ammonium (EC 2.1.2.10; GCVT-RXN)
   enzyme: aminomethyltransferase, encoded by Zm00022ab070650
3. a [glycine-cleavage complex H protein] N6-dihydrolipoyl-L-lysine + NAD+ <=> a [glycine-cleavage complex H protein] N6-[(R)-lipoyl]-L-lysine + NADH + H+ (EC 1.8.1.4; RXN-8629)
   enzyme: dihydrolipoyl dehydrogenase, encoded by Zm00022ab132650, Zm00022ab287080, Zm00022ab346320, Zm00022ab346610, Zm00022ab351240

Genes (7): Zm00022ab413010, Zm00022ab070650, Zm00022ab132650, Zm00022ab287080, Zm00022ab346320, Zm00022ab346610, Zm00022ab351240
